Pathway: Notch signaling pathway - Nasonia vitripennis (jewel wasp)
KEGG pathway nvi04330
Organism: Nasonia vitripennis (jewel wasp) (Eukaryotes > Animals > Insects > Hymenoptera)
Genes are placed on KEGG's reference pathway by orthology. The organism may not use every step.
Class: Environmental Information Processing > Signal transduction

[Interactions and regulation (reference wiring, genes placed by orthology)]
  fng activates and inhibits N.
  N activates dx.
  N is linked to Su(H)/100116380 [RBPSUH] via Notch intracellular domain.
  Su(H)/100116380 [RBPSUH] binds Bx42.
  Su(H)/100116380 [RBPSUH] induces expression of Hey.
  Delta activates N.
  Ser activates and inhibits N.
  Tace activates N.
  numb/100121479 [NUMBL] inhibits N.
  The complex of aph-1 + Psn + pen-2 + Nct activates N.
  The complex of KAT2A/100123220 [EP300] + mam activates Su(H)/100116380 [RBPSUH].
  dsh inhibits N.
  100123328 [SPEN] inhibits Su(H)/100116380 [RBPSUH].
  The complex of HDAC1 + CtBP inhibits Su(H)/100116380 [RBPSUH].
  The complex of HDAC1 + 100117159 [GRO]/100121268 [GRO] inhibits Su(H)/100116380 [RBPSUH].
  The complex of HDAC1 + 100115823 [CIR] inhibits Su(H)/100116380 [RBPSUH].

[Genes]
  Delta (100118327): neurogenic locus protein delta [K06051]
  Ser (100116912): protein jagged-1 [K06052]
  fng (100678242): fringe glycosyltransferase isoform X1 [K05948; EC 2.4.1.222]
  N (100119338): neurogenic locus Notch protein isoform X4 [K02599]
  100116380: suppressor of hairless protein [K06053]
  Su(H) (100117669): recombining binding protein suppressor of hairless [K06053]
  Hey (100119662): LOW QUALITY PROTEIN: hairy/enhancer-of-split related with YRPW motif protein-like [K09091]
  dsh (100124213): segment polarity protein dishevelled homolog DVL-3 isoform X6 [K02353]
  numb (100121461): protein numb isoform X2 [K06057]
  100121479: protein numb isoform X1 [K06057]
  dx (100123873): protein deltex isoform X2 [K06058; EC 2.3.2.27]
  Tace (100119121): ADAM 17-like protease [K06059; EC 3.4.24.86]
  Psn (100113489): presenilin-1 isoform X2 [K04505; EC 3.4.23.-]
  pen-2 (100115250): gamma-secretase subunit pen-2 [K06170]
  Nct (100116971): nicastrin [K06171]
  aph-1 (100115624): gamma-secretase subunit Aph-1 [K06172]
  mam (100121498): neurogenic protein mastermind isoform X1 [K06061]
  100123220: histone acetyltransferase p300 isoform X2 [K04498; EC 2.3.1.48]
  KAT2A (100119143): histone acetyltransferase KAT2A [K06062; EC 2.3.1.48]
  Bx42 (100114032): SNW domain containing 1 [K06063]
  CtBP (100118146): C-terminal-binding protein isoform X1 [K04496; EC 1.1.1.428]
  100117159: protein groucho [K04497]
  100121268: protein groucho isoform X2 [K04497]
  100115823: corepressor interacting with RBPJ 1 [K06066]
  100123328: protein split ends isoform X2 [K25100]
  HDAC1 (100116051): Rpd3 histone deacetylase [K06067; EC 3.5.1.98]
